Organism: Coffea canephora
Source: MapMan bin assignment (PLAZA 5.0)

Genes assigned to this bin (1):
- Cc00_g15590

MapMan bin: Phytohormone action > auxin > biosynthesis > indole-3-acetamide (IAM) pathway > indole-3-acetamide hydrolase
Identifier: 11.2.1.2.1
Parent bin: Phytohormone action > auxin > biosynthesis > indole-3-acetamide (IAM) pathway
